EMBL GEMs Colwellia aestuarii KCTC 12480: genome-scale metabolic model of Colwellia aestuarii KCTC 12480
Built automatically with CarveMe from the RefSeq genome (Machado et al. 2018, PMID 30192979).

The model has 1655 reactions, 1194 metabolites and 756 genes. Metabolites by compartment: cytosol 804, periplasm 232, extracellular space 158.
The model file names no subsystems; reactions are grouped by the subsystem or pathway that their identifiers have in BiGG, VMH, KEGG or MetaCyc, so a group may be only a fragment of its pathway.

Subsystems (reactions, genes):
- Glycerophospholipid metabolism: 190, 20
- Exchange and demand reactions: 155, 0
- Cofactor and Prosthetic Group Biosynthesis: 140, 127
- Transport, Inner Membrane: 120, 24
- Nucleotide Salvage Pathway: 107, 66
- Cell Envelope Biosynthesis: 103, 39
- Transport, Outer Membrane Porin: 85, 3
- Alternate Carbon Metabolism: 60, 50
- Membrane Lipid Metabolism: 58, 32
- Transport: 54, 37
- Lipopolysaccharide Biosynthesis / Recycling: 39, 26
- Arginine and proline metabolism: 34, 37
- Transport, extracellular: 31, 22
- Inorganic Ion Transport and Metabolism: 30, 26
- Transport, Outer Membrane: 29, 15
- Murein Recycling: 26, 21
- Purine and Pyrimidine Biosynthesis: 23, 20
- Tyrosine, Tryptophan, and Phenylalanine Metabolism: 22, 21
- Oxidative Phosphorylation: 19, 30
- Valine, leucine, and isoleucine metabolism: 17, 15
- Methionine Metabolism: 15, 11
- Histidine metabolism: 15, 15
- Glycolysis / Gluconeogenesis: 14, 23
- Cysteine Metabolism: 13, 27
- Threonine and Lysine Metabolism: 13, 19
- Pentose phosphate pathway: 13, 11
- Amino acids and related molecules: 12, 6
- Reactions with no subsystem: 12, 8
- Murein Biosynthesis: 12, 6
- Citric Acid Cycle: 11, 18
- Folate Metabolism: 10, 12
- Aromatic Compound degradation: 10, 1
- Glycine and Serine Metabolism: 9, 10
- Pyruvate metabolism: 8, 10
- Alanine and Aspartate Metabolism: 8, 10
- Nitrogen metabolism: 8, 10
- Fatty Acid Metabolism: 7, 6
- Tyrosine metabolism: 6, 4
- Lysine metabolism: 6, 4
- Anaplerotic Reactions: 6, 7
- 4 hydroxyphenylacetate catabolism: 5, 2
- Glutamate metabolism: 5, 7
- Amino Acid Metabolism: 4, 4
- Methylglyoxal Metabolism: 4, 4
- NAD Metabolism: 4, 2
- Butanoate metabolism: 3, 2
- TCA cycle: 3, 1
- Sulfur metabolism: 3, 3
- Nucleotides: 3, 3
- Energy Metabolism: 3, 0
- Glyoxylate and dicarboxylate metabolism: 3, 2
- Glycine, serine, alanine, and threonine metabolism: 3, 3
- Glyoxylate Metabolism: 3, 1
- PHAs Metabolism: 2, 0
- Lipids: 2, 0
- Vitamins and Cofactor Biosynthesis: 2, 1
- Tryptophan metabolism: 2, 2
- Glycine, serine and threonine metabolism: 2, 2
- Glycerolipid metabolism: 2, 3
- Riboflavin metabolism: 2, 2
- Fructose and mannose metabolism: 2, 0
- Central Metabolism: 2, 3
- Carbohydrates and related molecules: 2, 1
- Biomass and maintenance functions: 2, 4
- Gluconeogenesis: 2, 2
- Urea cycle and metabolism of amino groups: 1, 1
- Aminosugars metabolism: 1, 0
- Carbohydrate Metabolism: 1, 0
- Fatty Acid Degradation: 1, 1
- Coenzymes and prosthetic groups: 1, 0
- IMP Biosynthesis: 1, 2
- Alternate Carbon and Nitrogen source, Amines and Polyamines Metabolism: 1, 1
- Other Amino Acid Metabolism: 1, 2
- Membrane bioenergetics: 1, 0
- Tetrahydrobiopterin: 1, 1
- Fatty acid activation: 1, 1
- Redox Metabolism: 1, 0
- Methane metabolism: 1, 2
- Wood Ljungadhl Pathway: 1, 1
- Photosynthesis: 1, 0
- Galactose metabolism: 1, 0
- Glutathione metabolism: 1, 2
- Terpenoid backbone biosynthesis: 1, 1
- Citrate cycle (TCA cycle): 1, 1
- Channel-type facilitator: 1, 3
- Respiratory chain: 1, 1
- Polyprenyl Metabolism: 1, 1
- 1 2 Propanediol Catabolism: 1, 0
- Other: 1, 0
- Nitrite metabolism: 1, 1
- Homogentisate Pathway: 1, 1
- Vitamin B6 metabolism: 1, 1
- Pyridoxine Metabolism: 1, 1
- Pentose and glucuronate interconversions: 1, 0
- Secondary transporters: 1, 1
- Oxidoreduction of electron transfer metabolites: 1, 1
- Cofactor and Prosthetic Group Metabolism: 1, 4
- Aminosugar metabolism: 1, 2
- UREA CYCLE: 1, 3
- Nucleotides and nucleic acids: 1, 0

Biomass reaction Biomass reaction: 0.000215957 10-Formyltetrahydrofolate + 0.497466 L-Alanine + 0.000215957 S-Adenosyl-L-methionine + 0.286451 L-Arginine + 0.233442 L-Asparagine + 0.233442 L-Aspartate + 52.4155 ATP + 0.00504062 Calcium + 0.00504062 Chloride + 0.000557809 Coenzyme A + 9.68419e-05 Co2+ + 0.129292 CTP + 0.000686609 Cu2+ + 0.0886878 L-Cysteine + 0.0253397 DATP + 0.0261638 DCTP + 0.0261638 DGTP + 0.0253397 DTTP + 0.000215957 Flavin adenine dinucleotide oxidized + 0.00650293 Fe2+ + 0.00756142 Fe3+ + 0.254849 L-Glutamine + 0.254849 L-Glutamate + 0.59329 Glycine + 0.208303 GTP + 47.0666 H2O + 0.0917461 L-Histidine + 0.281354 L-Isoleucine + 0.189029 Potassium + 0.436303 L-Leucine + 0.332324 L-Lysine + 0.148832 L-Methionine + 0.00840103 Magnesium + 0.000215957 5,10-Methylenetetrahydrofolate + 0.000669178 Mn2+ + 9.68419e-05 Menaquinol 8 + 0.00177318 Nicotinamide adenine dinucleotide + 0.000432883 Nicotinamide adenine dinucleotide phosphate + 0.179414 L-Phenylalanine + 0.214074 L-Proline + 0.000215957 Pyridoxal 5'-phosphate + 0.000215957 Riboflavin + 0.208977 L-Serine + 0.004201 Sulfate + 0.000215957 5,6,7,8-Tetrahydrofolate + 0.000215957 Thiamine diphosphate + 0.245675 L-Threonine + 0.0550478 L-Tryptophan + 0.133541 L-Tyrosine + 0.0968419 Undecaprenyl-diphospho-N-acetylmuramoyl-(N-acetylglucosamine)-L-ala-D-glu-meso-2,6-diaminopimeloyl-D-ala-D-ala + 0.139553 UTP + 0.409798 L-Valine + 0.000330231 Zinc => 52.2462 ADP + 52.2462 H+ + 52.242 Phosphate + 0.749462 Diphosphate